Nucleotide metabolism > deoxynucleotides
Elaeis guineensis, MapMan bin assignment (PLAZA 5.0)

Identifier: 6.3
Parent bin: Nucleotide metabolism
Child terms with annotated genes: Nucleotide metabolism > deoxynucleotides > biosynthesis (7); Nucleotide metabolism > deoxynucleotides > salvage pathway (11); Nucleotide metabolism > deoxynucleotides > catabolism (2)

Nucleotide metabolism > deoxynucleotides > biosynthesis (7):
- p5.00_sc00001_p0779
- p5.00_sc00031_p0058
- p5.00_sc00043_p0065
- p5.00_sc00058_p0011
- p5.00_sc00127_p0043
- p5.00_sc00152_p0006
- p5.00_sc00229_p0011

Nucleotide metabolism > deoxynucleotides > salvage pathway (11):
- p5.00_sc00693_p0002
- p5.00_sc01664_p0001
- p5.00_sc00045_p0159
- p5.00_sc00495_p0006
- p5.00_sc00004_p0195
- p5.00_sc00166_p0040
- p5.00_sc00238_p0016
- p5.00_sc00116_p0049
- p5.00_sc00051_p0010
- p5.00_sc00002_p0161
- p5.00_sc00023_p0161

Nucleotide metabolism > deoxynucleotides > catabolism (2):
- p5.00_sc00063_p0048
- p5.00_sc00078_p0006
